A KEGG organism pathway
Organism: Rhodothermaceae bacterium RA (Prokaryotes > Bacteria > Rhodothermota > unclassified Rhodothermaceae)
Projected from a reference pathway through KEGG orthologs, so not all of it need apply to this organism.

## Reactions
alpha-D-Ribose 1,2-cyclic phosphate 5-phosphate => D-Ribose 1,5-bisphosphate. alpha-D-Ribose 1,2-cyclic phosphate 5-phosphate + H2O <=> D-Ribose 1,5-bisphosphate (R10205, EC 3.1.4.55). Catalysed by phosphoribosyl 1,2-cyclic phosphate phosphodiesterase: AWN76_011225.
2-Aminoethylphosphonate => Phosphonoacetaldehyde. 2-Aminoethylphosphonate + Pyruvate <=> Phosphonoacetaldehyde + L-Alanine (R04152, EC 2.6.1.37). Catalysed by 2-aminoethylphosphonate-pyruvate transaminase: AWN76_014410.

This pathway is Phosphonate and phosphinate metabolism - Rhodothermaceae bacterium RA.
KEGG pathway rbar00440
Class: Metabolism > Metabolism of other amino acids

Natural products containing carbon-phosphorous bonds, so-called C-P compounds, are derivatives of phosphonate and phosphinate with substitution of alkyl group for hydrogen of phosphorus-hydrogen bonds. C-P compounds have been found in many organisms, but only protists and bacteria, mostly Actinobacteria, have biosynthetic capacity. A common reaction in the biosynthetic pathway is C-P bond forming reaction from phosphoenolpyruvate (PEP) to phosphonopyruvate (PnPy) catalyzed by PEP phosphomutase. 2-Aminoethylphosphonate (AEP) is the most abundant C-P compound in the natural world. AEP derivatives include phosphonoprotein, phosphonoglycan, and phosphonolipid. Other known C-P compounds are bioactive substances used in medicine (antibiotics) and agriculture (herbicide) such as fosfomycin, FR-33289, rhizocticin, and bialaphos.
